Reactions with no subsystem in Citrobacter braakii (part 1 of 3)
Subsystem of Citrobacter_braakii_strain_FDAARGOS_638_strain_Not_applicable_SEED_model (emmamglass/reconstructor), a genome-scale metabolic model of Citrobacter braakii. It holds 402 reactions and 290 genes.

1. N-Acyl-L-aspartate amidohydrolase, EC 3.5.1.15
   H2O + N-Acyl-L-aspartate <=> L-Aspartate + Carboxylic acid  (cytosol_0)
   Genes: fig|57706.84.peg.4111 or fig|57706.84.peg.3278

2. aminopeptidase, EC 3.4.13.18
   H2O + gly-asp-L <=> Glycine + L-Aspartate  (cytosol_0)
   Genes: fig|57706.84.peg.2197 or fig|57706.84.peg.1877 or fig|57706.84.peg.4810 or fig|57706.84.peg.3003 or (fig|57706.84.peg.4896 or fig|57706.84.peg.2909 or fig|57706.84.peg.713) or fig|57706.84.peg.4936 or (fig|57706.84.peg.4896 or fig|57706.84.peg.2909 or fig|57706.84.peg.713)

3. Gly-Phe aminopeptidase, EC 3.4.11.2
   H2O + Gly-Phe <=> Glycine + L-Phenylalanine  (cytosol_0)
   Genes: fig|57706.84.peg.2197 or fig|57706.84.peg.1877 or fig|57706.84.peg.4810 or fig|57706.84.peg.3003 or (fig|57706.84.peg.4896 or fig|57706.84.peg.2909 or fig|57706.84.peg.713) or fig|57706.84.peg.4936 or (fig|57706.84.peg.4896 or fig|57706.84.peg.2909 or fig|57706.84.peg.713)

4. aminopeptidase, EC 3.4.13.18
   H2O + L-alanylglycine <=> Glycine + L-Alanine  (cytosol_0)
   Genes: fig|57706.84.peg.2197 or fig|57706.84.peg.1877 or fig|57706.84.peg.4810 or fig|57706.84.peg.3003 or (fig|57706.84.peg.2909 or fig|57706.84.peg.4896 or fig|57706.84.peg.713) or fig|57706.84.peg.4936 or (fig|57706.84.peg.713 or fig|57706.84.peg.4896 or fig|57706.84.peg.2909)

5. Gly-Try aminopeptidase, EC 3.4.11.2
   H2O + Gly-Tyr <=> Glycine + L-Tyrosine  (cytosol_0)
   Genes: fig|57706.84.peg.2197 or fig|57706.84.peg.1877 or fig|57706.84.peg.4810 or fig|57706.84.peg.3003 or (fig|57706.84.peg.4896 or fig|57706.84.peg.2909 or fig|57706.84.peg.713) or fig|57706.84.peg.4936 or (fig|57706.84.peg.4896 or fig|57706.84.peg.2909 or fig|57706.84.peg.713)

6. aminopeptidase, EC 3.4.13.18
   H2O + Gly-Gln <=> Glycine + L-Glutamine  (cytosol_0)
   Genes: fig|57706.84.peg.2197 or fig|57706.84.peg.1877 or fig|57706.84.peg.4810 or fig|57706.84.peg.3003 or (fig|57706.84.peg.713 or fig|57706.84.peg.4896 or fig|57706.84.peg.2909) or fig|57706.84.peg.4936 or (fig|57706.84.peg.713 or fig|57706.84.peg.4896 or fig|57706.84.peg.2909)

7. Gly-Cys aminopeptidase, EC 3.4.11.2
   H2O + Gly-Cys <=> Glycine + L-Cysteine  (cytosol_0)
   Genes: fig|57706.84.peg.2197 or fig|57706.84.peg.1877 or fig|57706.84.peg.4810 or fig|57706.84.peg.3003 or (fig|57706.84.peg.713 or fig|57706.84.peg.2909 or fig|57706.84.peg.4896) or fig|57706.84.peg.4936 or (fig|57706.84.peg.2909 or fig|57706.84.peg.4896 or fig|57706.84.peg.713)

8. methionyl aminopeptidase
   H2O + gly-glu-L <=> L-Glutamate + Glycine  (cytosol_0)
   Genes: fig|57706.84.peg.2197 or fig|57706.84.peg.1877 or fig|57706.84.peg.4810 or fig|57706.84.peg.3003 or (fig|57706.84.peg.713 or fig|57706.84.peg.2909 or fig|57706.84.peg.4896) or fig|57706.84.peg.4936 or (fig|57706.84.peg.4896 or fig|57706.84.peg.2909 or fig|57706.84.peg.713)

9. 10-Formyltetrahydrofolate:L-glutamate ligase (ADP-forming), EC 6.3.2.12, 6.3.2.17
   ATP + L-Glutamate + 10-Formyltetrahydrofolate => ADP + Phosphate + H+ + 10-Formyl-THF-L-glutamate  (cytosol_0)
   Genes: fig|57706.84.peg.4766 and fig|57706.84.peg.4766

10. methionyl aminopeptidase
   H2O + ala-L-glu-L <=> L-Glutamate + L-Alanine  (cytosol_0)
   Genes: fig|57706.84.peg.2197 or fig|57706.84.peg.1877 or fig|57706.84.peg.4810 or fig|57706.84.peg.3003 or (fig|57706.84.peg.713 or fig|57706.84.peg.2909 or fig|57706.84.peg.4896) or fig|57706.84.peg.4936 or (fig|57706.84.peg.4896 or fig|57706.84.peg.2909 or fig|57706.84.peg.713)

11. 4-Hydroxy-L-glutamate:2-oxoglutarate aminotransferase, EC 2.6.1.23
   2-Oxoglutarate + 4-Hydroxy-L-glutamate <=> L-Glutamate + 4-Hydroxy-2-oxoglutarate  (cytosol_0)
   Genes: fig|57706.84.peg.2998 or fig|57706.84.peg.145 or fig|57706.84.peg.4635 or fig|57706.84.peg.2505 or fig|57706.84.peg.2338

12. gamma glutamyltranspeptidase family protein, EC 2.3.2.2
   L-Glutamate + H+ + L-3-Cyanoalanine => H2O + CO2 + gamma-Glutamyl-3-aminopropiononitrile  (cytosol_0)
   Genes: fig|57706.84.peg.958

13. ATP:L-glutamate 1-phosphotransferase, EC 2.7.2.13
   ATP + L-Glutamate + H+ <=> ADP + L-Glutamyl 1-phosphate  (cytosol_0)
   Genes: fig|57706.84.peg.461

14. GramNegativeBiomass auto biomass
   0.010648 Diisoheptadecanoylphosphatidylglycerol + 0.00309647 Pyridoxal phosphate + 0.00309647 Co2+ + 0.00309647 Heme + 0.00309647 Cl- + 0.010648 Diisoheptadecanoylphosphatidylethanolamine + 0.00309647 TPP + 0.0153653 TTP + 0.010648 Dianteisoheptadecanoylphosphatidylglycerol + 0.00309647 Sulfate + 0.285438 L-Lysine + 0.00309647 GSH + 35.5403 H2O + 0.00309647 Zn2+ + 0.0250106 core oligosaccharide lipid A + 0.0841036 CTP + 0.00309647 10-Formyltetrahydrofolate + DNA replication + 0.0761465 L-Cysteine + 40.1102 ATP + 0.0153653 dATP + 0.127801 L-Methionine + 0.219088 L-Glutamine + 0.00309647 fe3 + 0.0166753 dGTP + 0.375389 L-Leucine + 0.241799 L-Isoleucine + 0.010648 Phosphatidylglycerol dioctadecanoyl + 0.352233 L-Valine + 0.135407 GTP + 0.00309647 5-Methyltetrahydrofolate + 0.0472019 L-Tryptophan + 0.219088 L-Glutamate + 0.00309647 FAD + 0.010648 phosphatidylethanolamine dioctadecanoyl + 0.179456 L-Serine + 0.00309647 Menaquinone 8 + 0.211073 L-Threonine + 0.0166753 dCTP + 0.427934 L-Alanine + 0.00309647 NADP + 0.010648 Isoheptadecanoylcardiolipin (B. subtilis) + 0.00309647 S-Adenosyl-L-methionine + 0.0908319 UTP + RNA transcription + Protein biosynthesis + 0.00309647 K+ + 0.0792636 L-Histidine + 0.00309647 Fe2+ + 0.120677 L-Tyrosine + 0.00309647 Riboflavin + 0.00309647 Siroheme + 0.00309647 Cu2+ + 0.154519 L-Phenylalanine + 0.200831 L-Asparagine + 0.00309647 ACP + 0.00309647 Ubiquinone-8 + 0.00309647 Mg + 0.00309647 Mn2+ + 0.00309647 Spermidine + 0.00309647 Tetrahydrofolate + 0.00309647 NAD + 0.010648 Dianteisoheptadecanoylphosphatidylethanolamine + 0.0250106 Peptidoglycan polymer (n subunits) + 0.184355 L-Proline + 0.00309647 Ca2+ + 0.00309647 CoA + 0.00309647 Putrescine + 0.010648 Anteisoheptadecanoylcardiolipin (B. subtilis) + 0.200831 L-Aspartate + 0.010648 Stearoylcardiolipin (B. subtilis) + 0.00309647 Calomide + 0.00309647 2-Demethylmenaquinone 8 + 0.50987 Glycine + 0.0250106 Bactoprenyl diphosphate + 0.246697 L-Arginine => 0.0250106 Peptidoglycan polymer (n-1 subunits) + 0.00309647 apo-ACP + 0.00309647 Dimethylbenzimidazole + Biomass + 40 ADP + 0.484599 PPi + 39.9969 Phosphate + 0.00309647 Cobinamide + 40 H+  (cytosol_0)

15. Peptidoglycan subunit synthesis
   Undecaprenyl-diphospho-N-acetylmuramoyl--N-acetylglucosamine-L-ala-D-glu-meso-2-6-diaminopimeloyl-D-ala-D-ala + Peptidoglycan polymer (n-1 subunits) <=> Bactoprenyl diphosphate + Peptidoglycan polymer (n subunits)  (cytosol_0)
   Genes: fig|57706.84.peg.913 or fig|57706.84.peg.2175

16. methionyl aminopeptidase
   H2O + ala-L-Thr-L <=> L-Alanine + L-Threonine  (cytosol_0)
   Genes: fig|57706.84.peg.2197 or fig|57706.84.peg.1877 or fig|57706.84.peg.4810 or fig|57706.84.peg.3003 or (fig|57706.84.peg.713 or fig|57706.84.peg.4896 or fig|57706.84.peg.2909) or fig|57706.84.peg.4936 or (fig|57706.84.peg.2909 or fig|57706.84.peg.4896 or fig|57706.84.peg.713)

17. aminopeptidase, EC 3.4.13.18
   H2O + Ala-Gln <=> L-Alanine + L-Glutamine  (cytosol_0)
   Genes: fig|57706.84.peg.2197 or fig|57706.84.peg.1877 or fig|57706.84.peg.4810 or fig|57706.84.peg.3003 or (fig|57706.84.peg.713 or fig|57706.84.peg.4896 or fig|57706.84.peg.2909) or fig|57706.84.peg.4936 or (fig|57706.84.peg.713 or fig|57706.84.peg.4896 or fig|57706.84.peg.2909)

18. aminopeptidase, EC 3.4.13.18
   H2O + ala-L-asp-L <=> L-Alanine + L-Aspartate  (cytosol_0)
   Genes: fig|57706.84.peg.2197 or fig|57706.84.peg.1877 or fig|57706.84.peg.4810 or fig|57706.84.peg.3003 or (fig|57706.84.peg.713 or fig|57706.84.peg.2909 or fig|57706.84.peg.4896) or fig|57706.84.peg.4936 or (fig|57706.84.peg.713 or fig|57706.84.peg.2909 or fig|57706.84.peg.4896)

19. aminopeptidase, EC 3.4.13.18
   H2O + Ala-His <=> L-Alanine + L-Histidine  (cytosol_0)
   Genes: fig|57706.84.peg.2197 or fig|57706.84.peg.1877 or fig|57706.84.peg.4810 or fig|57706.84.peg.3003 or (fig|57706.84.peg.2909 or fig|57706.84.peg.4896 or fig|57706.84.peg.713) or fig|57706.84.peg.4936 or (fig|57706.84.peg.713 or fig|57706.84.peg.4896 or fig|57706.84.peg.2909)

20. methionyl aminopeptidase
   H2O + H+ + met-L-ala-L <=> L-Alanine + L-Methionine  (cytosol_0)
   Genes: fig|57706.84.peg.2197 or fig|57706.84.peg.1877 or fig|57706.84.peg.4810 or fig|57706.84.peg.3003 or (fig|57706.84.peg.713 or fig|57706.84.peg.2909 or fig|57706.84.peg.4896) or fig|57706.84.peg.4936 or (fig|57706.84.peg.713 or fig|57706.84.peg.4896 or fig|57706.84.peg.2909)

21. aminopeptidase, EC 3.4.13.18
   H2O + Gly-Met <=> Glycine + L-Methionine  (cytosol_0)
   Genes: fig|57706.84.peg.2197 or fig|57706.84.peg.1877 or fig|57706.84.peg.4810 or fig|57706.84.peg.3003 or (fig|57706.84.peg.713 or fig|57706.84.peg.2909 or fig|57706.84.peg.4896) or fig|57706.84.peg.4936 or (fig|57706.84.peg.4896 or fig|57706.84.peg.2909 or fig|57706.84.peg.713)

22. Gly-Leu aminopeptidase, EC 3.4.11.2
   H2O + Gly-Leu <=> Glycine + L-Leucine  (cytosol_0)
   Genes: fig|57706.84.peg.2197 or fig|57706.84.peg.1877 or fig|57706.84.peg.4810 or fig|57706.84.peg.3003 or (fig|57706.84.peg.4896 or fig|57706.84.peg.2909 or fig|57706.84.peg.713) or fig|57706.84.peg.4936 or (fig|57706.84.peg.713 or fig|57706.84.peg.4896 or fig|57706.84.peg.2909)

23. Glycodeoxycholate amidohydrolase, EC 3.5.1.24
   H2O + Glycodeoxycholate <=> Glycine + Deoxycholate  (cytosol_0)
   Genes: fig|57706.84.peg.361 or fig|57706.84.peg.4531 or fig|57706.84.peg.4858 or fig|57706.84.peg.1748

24. methionyl aminopeptidase
   H2O + gly-asn-L <=> Glycine + L-Asparagine  (cytosol_0)
   Genes: fig|57706.84.peg.2197 or fig|57706.84.peg.1877 or fig|57706.84.peg.4810 or fig|57706.84.peg.3003 or (fig|57706.84.peg.713 or fig|57706.84.peg.2909 or fig|57706.84.peg.4896) or fig|57706.84.peg.4936 or (fig|57706.84.peg.713 or fig|57706.84.peg.4896 or fig|57706.84.peg.2909)

25. L-Aspartate:ammonia ligase (ADP-forming), EC 6.3.1.4
   ATP + NH3 + L-Aspartate <=> ADP + Phosphate + H+ + L-Asparagine  (cytosol_0)
   Genes: fig|57706.84.peg.506

26. Taurodeoxycholate amidohydrolase, EC 3.5.1.24
   H2O + Taurodeoxycholate <=> Taurine + Deoxycholate  (cytosol_0)
   Genes: fig|57706.84.peg.4858 or fig|57706.84.peg.1748 or fig|57706.84.peg.4531 or fig|57706.84.peg.361

27. L-Histidinol:NAD+ oxidoreductase, EC 1.1.1.23
   H2O + 2 NAD + L-Histidinol <=> 2 NADH + 3 H+ + L-Histidine  (cytosol_0)
   Genes: fig|57706.84.peg.4450

28. thiazole phosphate synthesis
   ATP + L-Tyrosine + L-Cysteine + 1-deoxy-D-xylulose5-phosphate => H2O + CO2 + PPi + AMP + L-Alanine + 2 H+ + 4-Methyl-5--2-phosphoethyl-thiazole + 4-Hydroxy-benzylalcohol  (cytosol_0)
   Genes: unknown gene and fig|57706.84.peg.1548 and unknown genes

29. O-Succinyl-L-homoserine succinate-lyase (adding cysteine), EC 2.5.1.48
   Succinate + H+ + Cystathionine <=> L-Cysteine + O-Succinyl-L-homoserine  (cytosol_0)
   Genes: fig|57706.84.peg.1505

30. O-Acylcarnitine acylhydrolase, EC 3.1.1.28
   H2O + O-Acylcarnitine <=> Carboxylic acid + H+ + Carnitine  (cytosol_0)
   Genes: fig|57706.84.peg.2843

31. Biotin synthase, EC 2.8.1.6
   S-Adenosyl-L-methionine + S + Dethiobiotin => L-Methionine + H+ + BIOT + 5'-Deoxyadenosine  (cytosol_0)
   Genes: fig|57706.84.peg.2853

32. Biotin sulfoxide reductase
   NADH + H+ + d-biotin d-sulfoxide <=> H2O + NAD + BIOT  (cytosol_0)
   Genes: fig|57706.84.peg.1090

33. FACOAL160(ISO), EC 6.2.1.3
   ATP + CoA + fa6 => PPi + AMP + fa6coa  (cytosol_0)
   Genes: fig|57706.84.peg.3341

34. isohexadecanoyl-glycerol-3-phosphate O-acyltransferase, EC 2.3.1.15
   Glycerol-3-phosphate + fa6coa => CoA + 1-isohexadecanoyl-sn-glycerol 3-phosphate  (cytosol_0)
   Genes: fig|57706.84.peg.1613

35. 14-methyl-pentadecanoyl-ACP:[acyl-carrier-protein] transferase, EC 2.3.1.0
   CoA + 2 H+ + 14-methyl-pentadecanoyl-ACP <=> fa6coa + ACP  (cytosol_0)
   Genes: fig|57706.84.peg.3236

36. Acyl carrier protein acetyltransferase
   CoA + Myristoyl-ACP <=> Myristoyl-CoA + ACP  (cytosol_0)
   Genes: fig|57706.84.peg.3236

37. myristoyl-glycerol-3-phosphate O-acyltransferase, EC 2.3.1.15
   Glycerol-3-phosphate + Myristoyl-CoA => CoA + 1-tetradecanoyl-sn-glycerol 3-phosphate  (cytosol_0)
   Genes: fig|57706.84.peg.1613

38. Lysophospholipase L1 (2-acylglycerophosphotidate, n-C14:0) (periplasm), EC 3.1.1.5
   H2O + 1-tetradecanoyl-sn-glycerol 3-phosphate <=> H+ + Glycerol-3-phosphate + Myristic acid  (cytosol_0)
   Genes: fig|57706.84.peg.1376

39. isopentadecanoyl-CDPdiacylglycerol:sn-glycerol-3-phosphate 3-phosphatidyltransferase, EC 2.7.8.5
   Glycerol-3-phosphate + CDP-1,2-diisopentadecanoylglycerol <=> CMP + Diisopentadecanoylphosphatidylglycerophosphate  (cytosol_0)
   Genes: fig|57706.84.peg.4340

40. isopentadecanoyl-Phosphatidylglycerophosphate phosphohydrolase, EC 3.1.3.27
   H2O + Diisopentadecanoylphosphatidylglycerophosphate => Phosphate + H+ + Diisopentadecanoylphosphatidylglycerol  (cytosol_0)
   Genes: fig|57706.84.peg.2462 or fig|57706.84.peg.3562

41. anteisopentadecanoyl-glycerol-3-phosphate O-acyltransferase, EC 2.3.1.15
   Glycerol-3-phosphate + fa4coa => CoA + 1-anteisopentadecanoyl-sn-glycerol 3-phosphate  (cytosol_0)
   Genes: fig|57706.84.peg.1613

42. isoheptadecanoyl-glycerol-3-phosphate O-acyltransferase, EC 2.3.1.15
   Glycerol-3-phosphate + fa11coa => CoA + 1-isoheptadecanoyl-sn-glycerol 3-phosphate  (cytosol_0)
   Genes: fig|57706.84.peg.1613

43. isoheptadecanoyl-1-acylglycerol-3-phosphate O-acyltransferase, EC 2.3.1.51
   fa11coa + 1-isoheptadecanoyl-sn-glycerol 3-phosphate => CoA + H+ + 1,2-diisoheptadecanoyl-sn-glycerol 3-phosphate  (cytosol_0)
   Genes: unknown gene

44. isoheptadecanoyl-Diacylglycerol kinase, EC 2.7.1.107
   ATP + 1,2-Diisoheptadecanoyl-sn-glycerol <=> ADP + 1,2-diisoheptadecanoyl-sn-glycerol 3-phosphate  (cytosol_0)
   Genes: fig|57706.84.peg.1614

45. isoheptadecanoyl-phosphatidate cytidylyltransferase, EC 2.7.7.41
   CTP + 1,2-diisoheptadecanoyl-sn-glycerol 3-phosphate <=> PPi + H+ + CDP-1,2-diisoheptadecanoylglycerol  (cytosol_0)
   Genes: fig|57706.84.peg.2204 or fig|57706.84.peg.3644

46. isoheptadecanoyl-CDPdiacylglycerol-serine O-phosphatidyltransferase, EC 2.7.8.8
   L-Serine + CDP-1,2-diisoheptadecanoylglycerol => CMP + 2 H+ + Diisoheptadecanoylphosphatidylserine  (cytosol_0)
   Genes: fig|57706.84.peg.5004

47. isoheptadecanoyl-phosphatidylserine decarboxylase, EC 4.1.1.65
   2 H+ + Diisoheptadecanoylphosphatidylserine <=> CO2 + Diisoheptadecanoylphosphatidylethanolamine  (cytosol_0)
   Genes: fig|57706.84.peg.1742

48. isoheptadecanoyl-CDPdiacylglycerol:sn-glycerol-3-phosphate 3-phosphatidyltransferase, EC 2.7.8.5
   Glycerol-3-phosphate + CDP-1,2-diisoheptadecanoylglycerol <=> CMP + Diisoheptadecanoylphosphatidylglycerophosphate  (cytosol_0)
   Genes: fig|57706.84.peg.4340

49. isoheptadecanoyl-Phosphatidylglycerophosphate phosphohydrolase, EC 3.1.3.27
   H2O + Diisoheptadecanoylphosphatidylglycerophosphate => Phosphate + H+ + Diisoheptadecanoylphosphatidylglycerol  (cytosol_0)
   Genes: fig|57706.84.peg.2462 or fig|57706.84.peg.3562

50. isoheptadecanoyl-cardiolipin synthase
   2 Diisoheptadecanoylphosphatidylglycerol => Isoheptadecanoylcardiolipin (B. subtilis) + Glycerol  (cytosol_0)
   Genes: unknown gene

51. Glycerol-2-phosphate phosphohydrolase, EC 3.1.3.19
   H2O + Glycerol 2-phosphate <=> Phosphate + H+ + Glycerol  (cytosol_0)
   Genes: fig|57706.84.peg.4070

52. Glycerol hydro-lyase, EC 4.2.1.30
   Glycerol => H2O + Lactaldehyde  (cytosol_0)
   Genes: fig|57706.84.peg.604 or fig|57706.84.peg.605 or fig|57706.84.peg.603

53. Lysophospholipase L2 (2-acylglycerophosphotidate, n-C12:0), EC 3.1.1.5
   H2O + 2-dodecanoyl-sn-glycerol 3-phosphate <=> 2 H+ + Glycerol-3-phosphate + ddca  (cytosol_0)
   Genes: fig|57706.84.peg.1376

54. Lysophospholipase L1 (2-acylglycerophosphotidate, n-C12:0) (periplasm), EC 3.1.1.5
   H2O + 1-dodecanoyl-sn-glycerol 3-phosphate <=> H+ + Glycerol-3-phosphate + ddca  (cytosol_0)
   Genes: fig|57706.84.peg.1376

55. Lysophospholipase L2 (2-acylglycerophosphotidate, n-C18:1), EC 3.1.1.5
   H2O + 2-octadec-11-enoyl-sn-glycerol 3-phosphate <=> 2 H+ + Glycerol-3-phosphate + octadecenoate  (cytosol_0)
   Genes: fig|57706.84.peg.1376

56. Lysophospholipase L1 (2-acylglycerophosphotidate, n-C18:1) (periplasm), EC 3.1.1.5
   H2O + 1-octadec-11-enoyl-sn-glycerol 3-phosphate <=> 2 H+ + Glycerol-3-phosphate + octadecenoate  (cytosol_0)
   Genes: fig|57706.84.peg.1376

57. anteisopentadecanoyl-CDPdiacylglycerol:sn-glycerol-3-phosphate 3-phosphatidyltransferase, EC 2.7.8.5
   Glycerol-3-phosphate + CDP-1,2-dianteisopentadecanoylglycerol <=> CMP + Dianteisopentadecanoylphosphatidylglycerophosphate  (cytosol_0)
   Genes: fig|57706.84.peg.4340

58. anteisopentadecanoyl-Phosphatidylglycerophosphate phosphohydrolase, EC 3.1.3.27
   H2O + Dianteisopentadecanoylphosphatidylglycerophosphate => Phosphate + H+ + Dianteisopentadecanoylphosphatidylglycerol  (cytosol_0)
   Genes: fig|57706.84.peg.2462 or fig|57706.84.peg.3562

59. Lysophospholipase L1 (2-acylglycerophosphotidate, n-C16:0) (periplasm), EC 3.1.1.5
   H2O + 1-hexadecanoyl-sn-glycerol 3-phosphate <=> 2 H+ + Glycerol-3-phosphate + Palmitate  (cytosol_0)
   Genes: fig|57706.84.peg.1376

60. glycerol-3-phosphate acyltransferase (C18:0), EC 2.3.1.15
   H+ + Glycerol-3-phosphate + Octadecanoyl-ACP => ACP + 1-octadecanoyl-sn-glycerol 3-phosphate  (cytosol_0)
   Genes: fig|57706.84.peg.1613

61. stearyl-ACP:[acyl-carrier-protein] transferase, EC 2.3.1.3
   CoA + H+ + Octodecanoyl-ACP <=> strcoa + ACP  (cytosol_0)
   Genes: fig|57706.84.peg.3236

62. 13-methyl-tetra-decanoyl-ACP:[acyl-carrier-protein] transferase, EC 2.3.1.0
   CoA + 2 H+ + 13-methyl-tetra-decanoyl-ACP <=> fa3coa + ACP  (cytosol_0)
   Genes: fig|57706.84.peg.3236

63. isopentadecanoyl-glycerol-3-phosphate O-acyltransferase, EC 2.3.1.15
   Glycerol-3-phosphate + fa3coa => CoA + 1-isopentadecanoyl-sn-glycerol 3-phosphate  (cytosol_0)
   Genes: fig|57706.84.peg.1613

64. 2-methylbutanoyl-CoA:[acyl-carrier-protein] transferase, EC 2.3.1.0
   2-Methylbutyryl-CoA + ACP <=> CoA + H+ + 2-methylbutyryl-ACP  (cytosol_0)
   Genes: fig|57706.84.peg.3236

65. 4-methyl-3-oxo-hexanoyl-ACP:malonyl-[acyl-carrier-protein] C-acyltransferase (decarboxylating), EC 2.3.1.0
   Malonyl-acyl-carrierprotein- + 2-methylbutyryl-ACP => CO2 + ACP + 4-methyl-3-oxo-hexanoyl-ACP  (cytosol_0)
   Genes: fig|57706.84.peg.3239 and fig|57706.84.peg.3235

66. 2-methylpropionyl-CoA:[acyl-carrier-protein] transferase, EC 2.3.1.0
   Isobutyryl-CoA + ACP <=> CoA + H+ + isobutyryl-ACP  (cytosol_0)
   Genes: fig|57706.84.peg.3236

67. 2-methylpropionyl-ACP:malonyl-[acyl-carrier-protein] C-acyltransferase (decarboxylating), EC 2.3.1.0
   Malonyl-acyl-carrierprotein- + isobutyryl-ACP => CO2 + ACP + 4-methyl-3-oxo-pentanoyl-ACP  (cytosol_0)
   Genes: fig|57706.84.peg.3235 and fig|57706.84.peg.3239

68. 14-methyl-hexa-decanoyl-ACP:[acyl-carrier-protein] transferase, EC 2.3.1.0
   CoA + 2 H+ + 14-methyl-hexa-decanoyl-ACP <=> fa12coa + ACP  (cytosol_0)
   Genes: fig|57706.84.peg.3236

69. anteisoheptadecanoyl-glycerol-3-phosphate O-acyltransferase, EC 2.3.1.15
   Glycerol-3-phosphate + fa12coa => CoA + 1-anteisoheptadecanoyl-sn-glycerol 3-phosphate  (cytosol_0)
   Genes: fig|57706.84.peg.1613

70. anteisoheptadecanoyl-1-acylglycerol-3-phosphate O-acyltransferase, EC 2.3.1.51
   1-anteisoheptadecanoyl-sn-glycerol 3-phosphate + fa12coa => 1,2-dianteisoheptadecanoyl-sn-glycerol 3-phosphate + CoA + H+  (cytosol_0)
   Genes: unknown gene

71. anteisoheptadecanoyl-Diacylglycerol kinase, EC 2.7.1.107
   ATP + 1,2-Dianteisoheptadecanoyl-sn-glycerol <=> ADP + 1,2-dianteisoheptadecanoyl-sn-glycerol 3-phosphate  (cytosol_0)
   Genes: fig|57706.84.peg.1614

72. anteisoheptadecanoyl-phosphatidate cytidylyltransferase, EC 2.7.7.41
   CTP + 1,2-dianteisoheptadecanoyl-sn-glycerol 3-phosphate <=> PPi + H+ + CDP-1,2-dianteisoheptadecanoylglycerol  (cytosol_0)
   Genes: fig|57706.84.peg.3644 or fig|57706.84.peg.2204

73. anteisoheptadecanoyl-CDPdiacylglycerol-serine O-phosphatidyltransferase, EC 2.7.8.8
   L-Serine + CDP-1,2-dianteisoheptadecanoylglycerol => CMP + 2 H+ + Dianteisoheptadecanoylphosphatidylserine  (cytosol_0)
   Genes: fig|57706.84.peg.5004

74. anteisoheptadecanoyl-phosphatidylserine decarboxylase, EC 4.1.1.65
   2 H+ + Dianteisoheptadecanoylphosphatidylserine <=> CO2 + Dianteisoheptadecanoylphosphatidylethanolamine  (cytosol_0)
   Genes: fig|57706.84.peg.1742

75. anteisoheptadecanoyl-CDPdiacylglycerol:sn-glycerol-3-phosphate 3-phosphatidyltransferase, EC 2.7.8.5
   Glycerol-3-phosphate + CDP-1,2-dianteisoheptadecanoylglycerol <=> CMP + Dianteisoheptadecanoylphosphatidylglycerophosphate  (cytosol_0)
   Genes: fig|57706.84.peg.4340

76. anteisoheptadecanoyl-Phosphatidylglycerophosphate phosphohydrolase, EC 3.1.3.27
   H2O + Dianteisoheptadecanoylphosphatidylglycerophosphate => Phosphate + H+ + Dianteisoheptadecanoylphosphatidylglycerol  (cytosol_0)
   Genes: fig|57706.84.peg.2462 or fig|57706.84.peg.3562

77. anteisoheptadecanoyl-cardiolipin synthase
   2 Dianteisoheptadecanoylphosphatidylglycerol => Anteisoheptadecanoylcardiolipin (B. subtilis) + Glycerol  (cytosol_0)
   Genes: unknown gene

78. 12-methyl-tetra-decanoyl-ACP:[acyl-carrier-protein] transferase, EC 2.3.1.0
   CoA + 2 H+ + 12-methyl-tetra-decanoyl-ACP <=> fa4coa + ACP  (cytosol_0)
   Genes: fig|57706.84.peg.3236

79. 12-methyl-tridecanoyl-ACP:[acyl-carrier-protein] transferase, EC 2.3.1.0
   CoA + 2 H+ + 12-methyl-tridecanoyl-ACP <=> fa1coa + ACP  (cytosol_0)
   Genes: fig|57706.84.peg.3236

80. isotetradecanoyl-glycerol-3-phosphate O-acyltransferase, EC 2.3.1.15
   Glycerol-3-phosphate + fa1coa => CoA + 1-isotetradecanoyl-sn-glycerol 3-phosphate  (cytosol_0)
   Genes: fig|57706.84.peg.1613

81. 15-methyl-hexa-decanoyl-ACP:[acyl-carrier-protein] transferase, EC 2.3.1.0
   CoA + 2 H+ + 15-methyl-hexa-decanoyl-ACP <=> fa11coa + ACP  (cytosol_0)
   Genes: fig|57706.84.peg.3236

82. 3-methylbutanoyl-CoA:[acyl-carrier-protein] transferase, EC 2.3.1.0
   Isovaleryl-CoA + ACP <=> CoA + H+ + isovaleryl-ACP  (cytosol_0)
   Genes: fig|57706.84.peg.3236

83. 3-methylbutanoyl-ACP:malonyl-[acyl-carrier-protein] C-acyltransferase (decarboxylating), EC 2.3.1.0
   Malonyl-acyl-carrierprotein- + isovaleryl-ACP => CO2 + ACP + 5-methyl-3-oxo-hexanoyl-ACP  (cytosol_0)
   Genes: fig|57706.84.peg.3235 and fig|57706.84.peg.3239

84. fatty-acyl-ACP synthase (n-C14:0ACP), mitochondrial
   2 NADP + H2O + ACP + CO2 + Myristoyl-ACP => 2 NADPH + Malonyl-acyl-carrierprotein- + 2 H+ + Dodecanoyl-ACP  (cytosol_0)
   Genes: unknown gene

85. glycerol-3-phosphate acyltransferase (C12:0), EC 2.3.1.15
   Glycerol-3-phosphate + Dodecanoyl-ACP => ACP + 1-dodecanoyl-sn-glycerol 3-phosphate  (cytosol_0)
   Genes: fig|57706.84.peg.1613

86. 7-methyl-octanoyl-ACP:malonyl-[acyl-carrier-protein] C-acyltransferase (decarboxylating), EC 2.3.1.0
   Malonyl-acyl-carrierprotein- + 7-methyl-octanoyl-ACP => CO2 + ACP + 9-methyl-3-oxo-decanoyl-ACP  (cytosol_0)
   Genes: fig|57706.84.peg.3235 and fig|57706.84.peg.3239

87. 9-methyl-3-oxo-decanoyl-ACP:NADP+ oxidoreductase, EC 1.1.1.0
   NADPH + 9-methyl-3-oxo-decanoyl-ACP + H+ => NADP + 9-methyl-3-hydroxy-decanoyl-ACP  (cytosol_0)
   Genes: unknown gene

88. 9-methyl-3-hydroxy-decanoyl-ACP hydro-lyase, EC 4.2.1.0
   9-methyl-3-hydroxy-decanoyl-ACP => H2O + 9-methyl-trans-dec-2-enoyl-ACP  (cytosol_0)
   Genes: unknown gene

89. 9-methyl-trans-dec-2-enoyl-ACP:NAD+ oxidoreductase (A-specific), EC 1.3.1.0
   NADH + H+ + 9-methyl-trans-dec-2-enoyl-ACP => NAD + 9-methyl-decanoyl-ACP  (cytosol_0)
   Genes: fig|57706.84.peg.3574 or fig|57706.84.peg.4322

90. 9-methyl-decanoyl-ACP:malonyl-[acyl-carrier-protein] C-acyltransferase (decarboxylating), EC 2.3.1.0
   Malonyl-acyl-carrierprotein- + 9-methyl-decanoyl-ACP => CO2 + ACP + 11-methyl-3-oxo-dodecanoyl-ACP  (cytosol_0)
   Genes: fig|57706.84.peg.3239 and fig|57706.84.peg.3235

91. 11-methyl-3-oxo-dodecanoyl-ACP:NADP+ oxidoreductase, EC 1.1.1.0
   H+ + NADPH + 11-methyl-3-oxo-dodecanoyl-ACP => 11-methyl-3-hydroxy-dodecanoyl-ACP + NADP  (cytosol_0)
   Genes: unknown gene

92. 11-methyl-3-hydroxy-dodecanoyl-ACP hydro-lyase, EC 4.2.1.0
   11-methyl-3-hydroxy-dodecanoyl-ACP => 11-methyl-trans-dodec-2-enoyl-ACP + H2O  (cytosol_0)
   Genes: unknown gene

93. 11-methyl-trans-dodec-2-enoyl-ACP:NAD+ oxidoreductase (A-specific), EC 1.3.1.0
   NADH + H+ + 11-methyl-trans-dodec-2-enoyl-ACP => NAD + 11-methyl-dodecanoyl-ACP  (cytosol_0)
   Genes: fig|57706.84.peg.3574 or fig|57706.84.peg.4322

94. 11-methyl-dodecanoyl-ACP:malonyl-[acyl-carrier-protein] C-acyltransferase (decarboxylating), EC 2.3.1.0
   Malonyl-acyl-carrierprotein- + 11-methyl-dodecanoyl-ACP => CO2 + ACP + 13-methyl-3-oxo-tetra-decanoyl-ACP  (cytosol_0)
   Genes: fig|57706.84.peg.3239 and fig|57706.84.peg.3235

95. 13-methyl-3-oxo-tetra-decanoyl-ACP:NADP+ oxidoreductase, EC 1.1.1.0
   13-methyl-3-oxo-tetra-decanoyl-ACP + NADPH + H+ => NADP + 13-methyl-3-hydroxy-tetra-decanoyl-ACP  (cytosol_0)
   Genes: unknown gene

96. 13-methyl-3-hydroxy-tetra-decanoyl-ACP hydro-lyase, EC 4.2.1.0
   13-methyl-3-hydroxy-tetra-decanoyl-ACP => H2O + 13-methyl-trans-tetra-dec-2-enoyl-ACP  (cytosol_0)
   Genes: unknown gene

97. 13-methyl-trans-tetra-dec-2-enoyl-ACP:NAD+ oxidoreductase (A-specific), EC 1.3.1.0
   NADH + H+ + 13-methyl-trans-tetra-dec-2-enoyl-ACP => NAD + 13-methyl-tetra-decanoyl-ACP  (cytosol_0)
   Genes: fig|57706.84.peg.4322 or fig|57706.84.peg.3574

98. 13-methyl-tetra-decanoyl-ACP:malonyl-[acyl-carrier-protein] C-acyltransferase (decarboxylating), EC 2.3.1.0
   Malonyl-acyl-carrierprotein- + 13-methyl-tetra-decanoyl-ACP => CO2 + ACP + 15-methyl-3-oxo-hexa-decanoyl-ACP  (cytosol_0)
   Genes: fig|57706.84.peg.3235 and fig|57706.84.peg.3239

99. 15-methyl-3-oxo-hexa-decanoyl-ACP:NADP+ oxidoreductase, EC 1.1.1.0
   15-methyl-3-oxo-hexa-decanoyl-ACP + H+ + NADPH => NADP + 15-methyl-3-hydroxy-hexa-decanoyl-ACP  (cytosol_0)
   Genes: unknown gene

100. 15-methyl-3-hydroxy-hexa-decanoyl-ACP hydro-lyase, EC 4.2.1.0
   15-methyl-3-hydroxy-hexa-decanoyl-ACP => H2O + 15-methyl-trans-hexa-dec-2-enoyl-ACP  (cytosol_0)
   Genes: unknown gene

101. 15-methyl-trans-hexa-dec-2-enoyl-ACP:NAD+ oxidoreductase (A-specific), EC 1.3.1.0
   NADH + H+ + 15-methyl-trans-hexa-dec-2-enoyl-ACP => NAD + 15-methyl-hexa-decanoyl-ACP  (cytosol_0)
   Genes: fig|57706.84.peg.4322 or fig|57706.84.peg.3574

102. 6-methyl-octanoyl-ACP:malonyl-[acyl-carrier-protein] C-acyltransferase (decarboxylating), EC 2.3.1.0
   Malonyl-acyl-carrierprotein- + 6-methyl-octanoyl-ACP => CO2 + ACP + 8-methyl-3-oxo-decanoyl-ACP  (cytosol_0)
   Genes: fig|57706.84.peg.3239 and fig|57706.84.peg.3235

103. 8-methyl-3-oxo-decanoyl-ACP:NADP+ oxidoreductase, EC 1.1.1.0
   NADPH + 8-methyl-3-oxo-decanoyl-ACP + H+ => NADP + 8-methyl-3-hydroxy-decanoyl-ACP  (cytosol_0)
   Genes: unknown gene

104. 8-methyl-3-hydroxy-decanoyl-ACP hydro-lyase, EC 4.2.1.0
   8-methyl-3-hydroxy-decanoyl-ACP => H2O + 8-methyl-trans-dec-2-enoyl-ACP  (cytosol_0)
   Genes: unknown gene

105. 8-methyl-trans-dec-2-enoyl-ACP:NAD+ oxidoreductase (A-specific), EC 1.3.1.0
   NADH + H+ + 8-methyl-trans-dec-2-enoyl-ACP => NAD + 8-methyl-decanoyl-ACP  (cytosol_0)
   Genes: fig|57706.84.peg.4322 or fig|57706.84.peg.3574

106. 8-methyl-decanoyl-ACP:malonyl-[acyl-carrier-protein] C-acyltransferase (decarboxylating), EC 2.3.1.0
   Malonyl-acyl-carrierprotein- + 8-methyl-decanoyl-ACP => CO2 + ACP + 10-methyl-3-oxo-dodecanoyl-ACP  (cytosol_0)
   Genes: fig|57706.84.peg.3235 and fig|57706.84.peg.3239

107. 10-methyl-3-oxo-dodecanoyl-ACP:NADP+ oxidoreductase, EC 1.1.1.0
   10-methyl-3-oxo-dodecanoyl-ACP + NADPH + H+ => NADP + 10-methyl-3-hydroxy-dodecanoyl-ACP  (cytosol_0)
   Genes: unknown gene

108. 10-methyl-3-hydroxy-dodecanoyl-ACP hydro-lyase, EC 4.2.1.0
   10-methyl-3-hydroxy-dodecanoyl-ACP => H2O + 10-methyl-trans-dodec-2-enoyl-ACP  (cytosol_0)
   Genes: unknown gene

109. 10-methyl-trans-dodec-2-enoyl-ACP:NAD+ oxidoreductase (A-specific), EC 1.3.1.0
   NADH + H+ + 10-methyl-trans-dodec-2-enoyl-ACP => NAD + 10-methyl-dodecanoyl-ACP  (cytosol_0)
   Genes: fig|57706.84.peg.4322 or fig|57706.84.peg.3574

110. 10-methyl-dodecanoyl-ACP:malonyl-[acyl-carrier-protein] C-acyltransferase (decarboxylating), EC 2.3.1.0
   Malonyl-acyl-carrierprotein- + 10-methyl-dodecanoyl-ACP => CO2 + ACP + 12-methyl-3-oxo-tetra-decanoyl-ACP  (cytosol_0)
   Genes: fig|57706.84.peg.3235 and fig|57706.84.peg.3239

111. 12-methyl-3-oxo-tetra-decanoyl-ACP:NADP+ oxidoreductase, EC 1.1.1.0
   H+ + NADPH + 12-methyl-3-oxo-tetra-decanoyl-ACP => NADP + 12-methyl-3-hydroxy-tetra-decanoyl-ACP  (cytosol_0)
   Genes: unknown gene

112. 12-methyl-3-hydroxy-tetra-decanoyl-ACP hydro-lyase, EC 4.2.1.0
   12-methyl-3-hydroxy-tetra-decanoyl-ACP => H2O + 12-methyl-trans-tetra-dec-2-enoyl-ACP  (cytosol_0)
   Genes: unknown gene

113. 12-methyl-trans-tetra-dec-2-enoyl-ACP:NAD+ oxidoreductase (A-specific), EC 1.3.1.0
   NADH + H+ + 12-methyl-trans-tetra-dec-2-enoyl-ACP => NAD + 12-methyl-tetra-decanoyl-ACP  (cytosol_0)
   Genes: fig|57706.84.peg.3574 or fig|57706.84.peg.4322

114. 12-methyl-tetra-decanoyl-ACP:malonyl-[acyl-carrier-protein] C-acyltransferase (decarboxylating), EC 2.3.1.0
   Malonyl-acyl-carrierprotein- + 12-methyl-tetra-decanoyl-ACP => CO2 + ACP + 14-methyl-3-oxo-hexa-decanoyl-ACP  (cytosol_0)
   Genes: fig|57706.84.peg.3239 and fig|57706.84.peg.3235

115. 14-methyl-3-oxo-hexa-decanoyl-ACP:NADP+ oxidoreductase, EC 1.1.1.0
   14-methyl-3-oxo-hexa-decanoyl-ACP + H+ + NADPH => NADP + 14-methyl-3-hydroxy-hexa-decanoyl-ACP  (cytosol_0)
   Genes: unknown gene

116. 14-methyl-3-hydroxy-hexa-decanoyl-ACP hydro-lyase, EC 4.2.1.0
   14-methyl-3-hydroxy-hexa-decanoyl-ACP => H2O + 14-methyl-trans-hexa-dec-2-enoyl-ACP  (cytosol_0)
   Genes: unknown gene

117. 14-methyl-trans-hexa-dec-2-enoyl-ACP:NAD+ oxidoreductase (A-specific), EC 1.3.1.0
   NADH + H+ + 14-methyl-trans-hexa-dec-2-enoyl-ACP => NAD + 14-methyl-hexa-decanoyl-ACP  (cytosol_0)
   Genes: fig|57706.84.peg.4322 or fig|57706.84.peg.3574

118. 4-methyl-pentanoyl-ACP:malonyl-[acyl-carrier-protein] C-acyltransferase (decarboxylating), EC 2.3.1.0
   Malonyl-acyl-carrierprotein- + 4-methyl-pentanoyl-ACP => CO2 + ACP + 6-methyl-3-oxo-heptanoyl-ACP  (cytosol_0)
   Genes: fig|57706.84.peg.3235 and fig|57706.84.peg.3239

119. 6-methyl-heptanoyl-ACP:malonyl-[acyl-carrier-protein] C-acyltransferase (decarboxylating), EC 2.3.1.0
   Malonyl-acyl-carrierprotein- + 6-methyl-heptanoyl-ACP => CO2 + ACP + 8-methyl-3-oxo-nonanoyl-ACP  (cytosol_0)
   Genes: fig|57706.84.peg.3239 and fig|57706.84.peg.3235

120. 12-methyl-tridecanoyl-ACP:malonyl-[acyl-carrier-protein] C-acyltransferase (decarboxylating), EC 2.3.1.0
   Malonyl-acyl-carrierprotein- + 12-methyl-tridecanoyl-ACP => CO2 + ACP + 14-methyl-3-oxo-pentadecanoyl-ACP  (cytosol_0)
   Genes: fig|57706.84.peg.3239 and fig|57706.84.peg.3235